DTDP-L-rhamnose biosynthesis in Pseudonocardia oroxyli

Class: Carbohydrate biosynthesis. Proteins placed by automatic annotation (unreviewed entries).

Other members. Genes: SAMN05216377_11854 (A0A1G7Z7N8)
